Organism: Homo sapiens
Evidence: text mining, prediction, high-throughput screens or automatic expansion of pathway diagrams; not curated as such by hand

Text-mined or predicted regulation:
1. EGR1 (Early growth response protein 1) regulates transcription of [this gene product] [PAZAR, DoRothEA confidence D; PMID 20690147]
2. Transcription factors without a cited paper, each regulates transcription of [this gene product]: ATF7, BCL6, BHLHE22, BHLHE40, CREM, E2F6, GABPA, GFI1B, IRF2, KLF1, KLF13, KMT2A, MAZ, NEUROD1, NFE2L2, NR4A1, PAX5, SREBF1, SRF, TCF3, TERF1, TERF2, ZBED1, ZHX1, ZKSCAN1, ZNF384 [ReMap, DoRothEA confidence D]; BCL3, BRF2, CCNT2, CTCFL, FOSL1, GATA2, GTF2B, HDAC2, HMGN3, MAX, RAD21, SETDB1, SIN3A, SIRT6, SMARCB1, SPI1, TAF1 [ENCODE-proximal]; CEBPA [ARACNe-GTEx, PAZAR, DoRothEA confidence D]; CTCF, HNF4A, TFAP2C [PAZAR, DoRothEA confidence D]; ETS1, STAT1 [ENCODE-proximal, PAZAR, ReMap, DoRothEA confidence B]; FLI1, LYL1, MAF [ARACNe-GTEx, ReMap, DoRothEA confidence C]; MYC [ENCODE-proximal, HOCOMOCO, ReMap, DoRothEA confidence C]; THAP1 [HOCOMOCO, ReMap, DoRothEA confidence C]; ZBTB7A [ENCODE-proximal, ReMap, DoRothEA confidence D]

Target: FAM78A
Identifier: Q5JUQ0
Protein name: Protein FAM78A